# Cobalamin transport and metabolism - Pseudomonas benzopyrenica
KEGG pathway pben04980
Organism: Pseudomonas benzopyrenica (Prokaryotes > Bacteria > other Gammaproteobacteria > Pseudomonas)
Genes are placed on KEGG's reference pathway by orthology. The organism may not use every step.
Only part of this genome's gene assignments is listed here.
Class: Organismal Systems > Digestive system

Genes:
  metH (V6W80_11375): 5-methyltetrahydrofolate--homocysteine methyltransferase [K00548; EC 2.1.1.13]
